Ligand: ESAM
Organism: Equus caballus

Receptors in cell-cell communication lists:
- ESAM: listed by ConnectomeDB2025; inferred from the human pair; PMID 11279107